NAD(+) biosynthesis in Kordia algicida OT-1

Class: Cofactor biosynthesis. Proteins placed by automatic annotation (unreviewed entries).

Sub-pathway: quinolinate from L-kynurenine
Step 1 of 3: kynurenine 3-monooxygenase (EC 1.14.13.9). Genes: kmo (KAOT1_22001, A9E118)
  L-kynurenine + NADPH + O2 + H(+) = 3-hydroxy-L-kynurenine + NADP(+) + H2O [RHEA:20545]
Step 2 of 3: kynureninase (EC 3.7.1.3). Genes: kynU (KAOT1_21996, A9E116)
  L-kynurenine + H2O = anthranilate + L-alanine + H(+) [RHEA:16813]
  3-hydroxy-L-kynurenine + H2O = 3-hydroxyanthranilate + L-alanine + H(+) [RHEA:25143]
Step 3 of 3: 3-hydroxyanthranilate 3,4-dioxygenase (EC 1.13.11.6). Genes: nbaC (KAOT1_17218, A9DSE8)
  3-hydroxyanthranilate + O2 = (2Z,4Z)-2-amino-3-carboxymuconate 6-semialdehyde [RHEA:17953]

Sub-pathway: nicotinate D-ribonucleotide from quinolinate
Step 1 of 1: nicotinate-nucleotide diphosphorylase (carboxylating) (EC 2.4.2.19). Genes: rpsF (KAOT1_07993, A9DY72)
  nicotinate beta-D-ribonucleotide + CO2 + diphosphate = quinolinate + 5-phospho-alpha-D-ribose 1-diphosphate + 2 H(+) [RHEA:12733]

Sub-pathway: deamido-NAD(+) from nicotinate D-ribonucleotide
Step 1 of 1: nicotinate-nucleotide adenylyltransferase (EC 2.7.7.18). Genes: nadD (KAOT1_15978, A9DQP7)
  nicotinate beta-D-ribonucleotide + ATP + H(+) = deamido-NAD(+) + diphosphate [RHEA:22860]

Sub-pathway: NAD(+) from deamido-NAD(+) (ammonia route)
Step 1 of 1: NAD(+) synthase (EC 6.3.1.5). Genes: KAOT1_12577 (A9DJ88)
  deamido-NAD(+) + NH4(+) + ATP = AMP + diphosphate + NAD(+) + H(+) [RHEA:21188]
